Cell wall organisation > cellulose > cellulose synthase complex (CSC) > secondary cell wall CSC > regulatory protein (TED)
Spirodela polyrhiza, MapMan bin assignment (MapMan store resource 545)

Identifier: 21.1.1.5.1
Parent bin: Cell wall organisation > cellulose > cellulose synthase complex (CSC) > secondary cell wall CSC

Genes assigned to this bin (2):
- spipo0g0132600
- spipo13g0013400
